MapMan bin: Cytoskeleton organisation > microfilament network > actin polymerisation > SCAR/WAVE ARP2/3-activating complex
Species: Malus domestica
Database: MapMan bin assignment (PLAZA 5.0)
Identifier: 20.2.2.2
Parent bin: Cytoskeleton organisation > microfilament network > actin polymerisation
Child terms with annotated genes: Cytoskeleton organisation > microfilament network > actin polymerisation > SCAR/WAVE ARP2/3-activating complex > component PIROGI (1); Cytoskeleton organisation > microfilament network > actin polymerisation > SCAR/WAVE ARP2/3-activating complex > component NAP1 (2); Cytoskeleton organisation > microfilament network > actin polymerisation > SCAR/WAVE ARP2/3-activating complex > component BRK1 (1); Cytoskeleton organisation > microfilament network > actin polymerisation > SCAR/WAVE ARP2/3-activating complex > component SCAR (4); Cytoskeleton organisation > microfilament network > actin polymerisation > SCAR/WAVE ARP2/3-activating complex > component ABIL (7)

Cytoskeleton organisation > microfilament network > actin polymerisation > SCAR/WAVE ARP2/3-activating complex > component PIROGI (1):
- MD12G1252900

Cytoskeleton organisation > microfilament network > actin polymerisation > SCAR/WAVE ARP2/3-activating complex > component NAP1 (2):
- MD05G1250500
- MD10G1231300

Cytoskeleton organisation > microfilament network > actin polymerisation > SCAR/WAVE ARP2/3-activating complex > component BRK1 (1):
- MD01G1044400

Cytoskeleton organisation > microfilament network > actin polymerisation > SCAR/WAVE ARP2/3-activating complex > component SCAR (4):
MD05G1300900 MD12G1181800 MD10G1279900 MD04G1168300

Cytoskeleton organisation > microfilament network > actin polymerisation > SCAR/WAVE ARP2/3-activating complex > component ABIL (7):
- MD01G1073200
- MD01G1222400
- MD02G1043600
- MD07G1129600
- MD07G1293000
- MD14G1132900
- MD15G1182100
